Valine, leucine and isoleucine biosynthesis - Gymnodinialimonas ceratoperidinii
KEGG pathway gce00290
Organism: Gymnodinialimonas ceratoperidinii (Prokaryotes > Bacteria > Alphaproteobacteria > Gymnodinialimonas)
Derived from the reference map by orthology, which does not show that the pathway is active here.
Class: Metabolism > Amino acid metabolism

Valine/isoleucine biosynthesis, pyruvate => valine / 2-oxobutanoate => isoleucine (module M00019, complete in this genome)
Step 1: Pyruvate => (S)-2-Acetolactate. (S)-2-Acetolactate + CO2 <=> 2 Pyruvate (R00226, EC 2.2.1.6). Catalysed by acetolactate synthase I/II/III large subunit: KYE46_01590, KYE46_04015, KYE46_06640, KYE46_09770, KYE46_12155; acetolactate synthase I/III small subunit: ilvN (KYE46_12170).
Step 2: (S)-2-Acetolactate <=> 3-Hydroxy-3-methyl-2-oxobutanoic acid (R05071, EC 1.1.1.86). Catalysed by ketol-acid reductoisomerase: ilvC (KYE46_14545).
Step 3: 3-Hydroxy-3-methyl-2-oxobutanoic acid <=> (R)-2,3-Dihydroxy-3-methylbutanoate. (R)-2,3-Dihydroxy-3-methylbutanoate + NADP+ <=> 3-Hydroxy-3-methyl-2-oxobutanoic acid + NADPH + H+ (R04440, EC 1.1.1.86). Catalysed by ketol-acid reductoisomerase: ilvC.
- Alternative to steps 2-3: (S)-2-Acetolactate => (R)-2,3-Dihydroxy-3-methylbutanoate. (R)-2,3-Dihydroxy-3-methylbutanoate + NADP+ <=> (S)-2-Acetolactate + NADPH + H+ (R04439, EC 1.1.1.86). Catalysed by ketol-acid reductoisomerase: ilvC.
Step 4: (R)-2,3-Dihydroxy-3-methylbutanoate => 3-Methyl-2-oxobutanoic acid. (R)-2,3-Dihydroxy-3-methylbutanoate <=> 3-Methyl-2-oxobutanoic acid + H2O (R04441, EC 4.2.1.9). Catalysed by dihydroxy-acid dehydratase: ilvD (KYE46_01315).
Step 5: 3-Methyl-2-oxobutanoic acid => L-Valine. L-Valine + 2-Oxoglutarate <=> 3-Methyl-2-oxobutanoic acid + L-Glutamate (R01214, EC 2.6.1.42). Catalysed by branched-chain amino acid aminotransferase: KYE46_01460, KYE46_04475, KYE46_08190.
Step 6: New starting compound: 2-Oxobutanoate => (S)-2-Aceto-2-hydroxybutanoate. Pyruvate + 2-Oxobutanoate <=> (S)-2-Aceto-2-hydroxybutanoate + CO2 (R08648, EC 2.2.1.6). Catalysed by acetolactate synthase I/II/III large subunit: KYE46_01590, KYE46_04015, KYE46_06640, KYE46_09770, KYE46_12155; acetolactate synthase I/III small subunit: ilvN.
Step 7: (S)-2-Aceto-2-hydroxybutanoate <=> (R)-3-Hydroxy-3-methyl-2-oxopentanoate (R05069, EC 1.1.1.86). Catalysed by ketol-acid reductoisomerase: ilvC.
Step 8: (R)-3-Hydroxy-3-methyl-2-oxopentanoate <=> (R)-2,3-Dihydroxy-3-methylpentanoate. (R)-2,3-Dihydroxy-3-methylpentanoate + NADP+ <=> (R)-3-Hydroxy-3-methyl-2-oxopentanoate + NADPH + H+ (R05068, EC 1.1.1.86). Catalysed by ketol-acid reductoisomerase: ilvC.
Step 9: (R)-2,3-Dihydroxy-3-methylpentanoate => (S)-3-Methyl-2-oxopentanoic acid. (R)-2,3-Dihydroxy-3-methylpentanoate <=> (S)-3-Methyl-2-oxopentanoic acid + H2O (R05070, EC 4.2.1.9). Catalysed by dihydroxy-acid dehydratase: ilvD.
Step 10: (S)-3-Methyl-2-oxopentanoic acid => L-Isoleucine. L-Isoleucine + 2-Oxoglutarate <=> (S)-3-Methyl-2-oxopentanoic acid + L-Glutamate (R02199, EC 2.6.1.42). Catalysed by branched-chain amino acid aminotransferase: KYE46_01460, KYE46_04475, KYE46_08190.

Leucine biosynthesis, 2-oxoisovalerate => 2-oxoisocaproate (module M00432, complete in this genome)
Step 1: 3-Methyl-2-oxobutanoic acid + Acetyl-CoA => alpha-Isopropylmalate. alpha-Isopropylmalate + CoA <=> Acetyl-CoA + 3-Methyl-2-oxobutanoic acid + H2O (R01213, EC 2.3.3.13). Catalysed by 2-isopropylmalate synthase: KYE46_04715, cimA (KYE46_11875).
Step 2: alpha-Isopropylmalate <=> (2R,3S)-3-Isopropylmalate. alpha-Isopropylmalate <=> 2-Isopropylmaleate + H2O (R03968, EC 4.2.1.33). Catalysed by 3-isopropylmalate/(R)-2-methylmalate dehydratase large subunit: leuC (KYE46_01580); 3-isopropylmalate/(R)-2-methylmalate dehydratase small subunit: leuD (KYE46_01545). Then: (2R,3S)-3-Isopropylmalate <=> 2-Isopropylmaleate + H2O (R04001, EC 4.2.1.33). Catalysed by 3-isopropylmalate/(R)-2-methylmalate dehydratase large subunit: leuC; 3-isopropylmalate/(R)-2-methylmalate dehydratase small subunit: leuD.
Step 3: (2R,3S)-3-Isopropylmalate => 4-Methyl-2-oxopentanoate. (2R,3S)-3-Isopropylmalate + NAD+ <=> (2S)-2-Isopropyl-3-oxosuccinate + NADH + H+ (R04426, EC 1.1.1.85). Catalysed by 3-isopropylmalate dehydrogenase: leuB (KYE46_01555). Then: 4-Methyl-2-oxopentanoate + CO2 <=> (2S)-2-Isopropyl-3-oxosuccinate (R01652). Non-enzymatic.

Isoleucine biosynthesis, pyruvate => 2-oxobutanoate (module M00535, partly present)
Step 1: Pyruvate => (R)-2-Methylmalate. Reaction R07399. No gene is listed for this step.
Step 2: (R)-2-Methylmalate => 2-Methylmaleate. (R)-2-Methylmalate <=> 2-Methylmaleate + H2O (R03896, EC 4.2.1.35). Catalysed by 3-isopropylmalate/(R)-2-methylmalate dehydratase large subunit: leuC; 3-isopropylmalate/(R)-2-methylmalate dehydratase small subunit: leuD.
Step 3: 2-Methylmaleate => D-erythro-3-Methylmalate. 2-Methylmaleate + H2O <=> D-erythro-3-Methylmalate (R03898, EC 4.2.1.35). Catalysed by 3-isopropylmalate/(R)-2-methylmalate dehydratase large subunit: leuC; 3-isopropylmalate/(R)-2-methylmalate dehydratase small subunit: leuD.
Step 4: D-erythro-3-Methylmalate => 2-Oxobutanoate. 2-Oxobutanoate + CO2 + NADH + H+ <=> D-erythro-3-Methylmalate + NAD+ (R00994, EC 1.1.1.85). Catalysed by 3-isopropylmalate dehydrogenase: leuB.

Further reactions
- L-Threonine => 2-Oxobutanoate. L-Threonine <=> 2-Oxobutanoate + Ammonia (R00996, EC 4.3.1.19). Catalysed by threonine dehydratase: ilvA (KYE46_01350), KYE46_08730, KYE46_13110.
- L-Leucine <=> 4-Methyl-2-oxopentanoate. L-Leucine + 2-Oxoglutarate <=> 4-Methyl-2-oxopentanoate + L-Glutamate (R01090, EC 2.6.1.42). Catalysed by branched-chain amino acid aminotransferase: KYE46_01460, KYE46_04475, KYE46_08190.

Other genes on the map
- KYE46_06300: pyridoxal-phosphate dependent enzyme [K28180; EC 4.2.1.184]

Modules complete in this genome
- Valine/isoleucine biosynthesis, pyruvate => valine / 2-oxobutanoate => isoleucine (M00019)
- Isoleucine biosynthesis, threonine => 2-oxobutanoate => isoleucine (M00570)
- Leucine biosynthesis, 2-oxoisovalerate => 2-oxoisocaproate (M00432)
